Exchange and demand reactions in Clostridium lundense DSM 17049
Subsystem of EMBL GEMs Clostridium lundense DSM 17049, a genome-scale metabolic model of Clostridium lundense DSM 17049. It holds 152 reactions.

Boundary reactions, extracellular space, both ways: (R)-Propane-1,2-diol; D-Glucose; H2O; 1,3-Propanediol; H+; 2-Oxobutanoate; 2-Phosphoglycolate; L-Leucine; 3'-AMP; 3'-cmp; 3'-GMP; 3 Hydroxyphenylacetic acid; 3-Methylbutanoic acid; L-alanine-D-glutamate-meso-2,6-diaminoheptanedioate; 3'-UMP; 4-Aminobenzoate; 4-Hydroxybenzoate; L-Alanine; Chloride; L-alanine-D-glutamate-meso-2,6-diaminoheptanedioate-D-alanine; 5-Dehydro-D-gluconate; 5-Methylthio-D-ribose; L-Arabinose; Acetoacetate; Acetaldehyde; N-Acetyl-D-glucosamine; Acetate; Phosphate; Riboflavin; Ammonium; Adenine; Agmatine; L-Malate; D-Alanyl-D-alanine; D-Alanine; L-Glutamine; Glycine; L-Serine; L-Threonine; L-Arginine; D-Allose; Cys-Gly; Maltotriose; N-Acetyl-D-glucosamine(anhydrous)N-Acetylmuramic acid; D Arabinose; Fe3+; L-Lysine; Ornithine; L-Aspartate; L-Phenylalanine; Potassium; L-Proline; Methanol; Butyrate (n-C4:0); Benzoate; Calcium; 1,5-Diaminopentane; Citrate; L-Citrulline; Magnesium; Mn2+; Co2+; Zinc; Succinate; Formate; CO2; Cytosine; Cu2+; O2; L-Glutamate; D-Lactate; Deoxyribose; D-Serine; D-Galacturonate; Ethanolamine; Ethanol; H2; Fe2+; Enterochelin; Fe-enterobactin; Fumarate; D-Galactose; Galactitol; D-Glucosamine; Reduced glutathione; D-Gluconate; D-Glucuronate; Glycine betaine; Glycogen; Glycerol; Guanine; Hydrogen sulfide; Protoheme; 4-Hydroxyphenylacetate; Hypoxanthine; Hexanoate (n-C6:0); Isobutyrate; Indole 3 acetaldehyde; L-Isoleucine; Indole; Myo-Inositol; Lactose; L-Lactate; D-Mannose 6-phosphate; Two linked disacharide pentapeptide murein units (uncrosslinked, middle of chain); Two disacharide linked murein units, pentapeptide crosslinked tetrapeptide (A2pm->D-ala) (middle of chain); Two disacharide linked murein units, pentapeptide corsslinked tripeptide (A2pm->A2pm) (middle of chain); Three linked disacharide pentapeptide murein units (uncrosslinked, middle of chain); Three disacharide linked murein units (pentapeptide crosslinked tetrapeptide (A2pm->D-ala) tetrapeptide corsslinked tetrapeptide (A2pm->D-ala)) (middle of chain); Two disacharide linked murein units, tetrapeptide corsslinked tetrapeptide (A2pm->D-ala) (middle of chain); Three disacharide linked murein units (tetrapeptide crosslinked tetrapeptide (A2pm->D-ala) & tetrapeptide corsslinked tetrapeptide (A2pm->D-ala)) (middle of chain); Two linked disacharide pentapeptide and tetrapeptide murein units (uncrosslinked, middle of chain); Two linked disacharide tetrapeptide murein units (uncrosslinked, middle of chain); Two linked disacharide tetrapeptide and tripeptide murein units (uncrosslinked, middle of chain); Two linked disacharide pentapeptide and tripeptide murein units (uncrosslinked, middle of chain); L-Methionine; L methionine R oxide; Undecaprenyl-diphospho-N-acetylmuramoyl-(N-acetylglucosamine)-L-ala-D-glu-meso-2,6-diaminopimeloyl-D-ala-D-ala; Undecaprenyl diphosphate; Methanesulfonate; Nitrous oxide; NMN; Nitrite; Nitrate; Nitric oxide; Undecaprenyl diphosphate galactose-rhamnose-mannose-abequose-acetyl; Phthiocerol dimycocerosate A (Mtb); Propionate (n-C3:0); Putrescine; Pullulan (n=1200 repeat units, alpha-1,4 and alph-1,6 bounds); Pyruvate; Sulfate; Urate; L-Tryptophan; L-Valine; Spermidine; Urea; D-Ribose; Salmochelin-S4-Fe-III; Salmochelin-S4; Sulfur; Thymine; Toluene; Undecaprenyl phosphate; Uracil; D-Xylose.

Boundary reactions, cytosol, leaves the system: 2-Octaprenyl-6-hydroxyphenol; 4-Hydroxy-benzyl alcohol; 5'-deoxyribose; Lipoate (protein bound); (2R,4S)-2-methyl-2,3,3,4-tetrahydroxytetrahydrofuran; Siroheme.